One subsystem of EMBL GEMs Rhodovulum sulfidophilum DSM 1374, a genome-scale metabolic model of Rhodovulum sulfidophilum DSM 1374: 11 reactions and 9 genes.
The model file names no subsystems; reactions are grouped by the subsystem or pathway that their identifiers have in BiGG, VMH, KEGG or MetaCyc, so a group may be only a fragment of its pathway.

1. 3-deoxy -D-manno-octulosonic -acid 8-phosphate synthase, EC 2.5.1.55
   D-Arabinose 5-phosphate + H2O + Phosphoenolpyruvate -> 3-Deoxy-D-manno-octulosonate 8-phosphate + Phosphate  (cytosol)
   Genes: kdsA [WP_042463810_1]

2. 3-deoxy-manno-octulosonate-8-phosphatase, EC 3.1.3.45
   H2O + 3-Deoxy-D-manno-octulosonate 8-phosphate -> 3-Deoxy-D-manno-2-octulosonate + Phosphate  (cytosol)

3. 3-deoxy-manno-octulosonate cytidylyltransferase, EC 2.7.7.38
   CTP + 3-Deoxy-D-manno-2-octulosonate -> CMP-3-deoxy-D-manno-octulosonate + Diphosphate  (cytosol)
   Genes: A6W98_RS03130 [WP_042457805_1]

4. 3-deoxy-D-manno-octulosonic acid transferase, EC 2.4.99.12
   CMP-3-deoxy-D-manno-octulosonate + 2,3,2'3'-Tetrakis(beta-hydroxymyristoyl)-D-glucosaminyl-1,6-beta-D-glucosamine 1,4'-bisphosphate -> CMP + H+ + KDO-lipid IV(A)  (cytosol)
   Genes: WP_081251933.1

5. 3-deoxy-D-manno-octulosonic acid transferase, EC 2.4.99.13
   CMP-3-deoxy-D-manno-octulosonate + KDO-lipid IV(A) -> CMP + H+ + KDO(2)-lipid IV(A)  (cytosol)
   Genes: WP_081251933.1

6. UDP-N-acetylglucosamine acyltransferase, EC 2.3.1.129
   (R)-3-Hydroxytetradecanoyl-[acyl-carrier protein] + UDP-N-acetyl-D-glucosamine <-> Acyl carrier protein + UDP-3-O-(3-hydroxytetradecanoyl)-N-acetylglucosamine  (cytosol)
   Genes: lpxA [WP_042462007_1] or (A6W98_RS11495 [WP_042461627_1] and lpxA [WP_042462007_1])

7. UDP-3-O-acetylglucosamine deacetylase, EC 3.5.1.108
   H2O + UDP-3-O-(3-hydroxytetradecanoyl)-N-acetylglucosamine -> Acetate + UDP-3-O-(3-hydroxytetradecanoyl)-D-glucosamine  (cytosol)
   Genes: lpxC [WP_042460193_1]

8. UDP-3-O-(3-hydroxymyristoyl)glucosamine acyltransferase, EC 2.3.1.191
   (R)-3-Hydroxytetradecanoyl-[acyl-carrier protein] + UDP-3-O-(3-hydroxytetradecanoyl)-D-glucosamine -> Acyl carrier protein + H+ + UDP-2,3-bis(3-hydroxytetradecanoyl)glucosamine  (cytosol)
   Genes: lpxD [WP_042462150_1]

9. Lipid A disaccaride synthase, EC 2.4.1.182
   2,3-Bis(3-hydroxytetradecanoyl)-beta-D-glucosaminyl 1-phosphate + UDP-2,3-bis(3-hydroxytetradecanoyl)glucosamine -> H+ + Lipid A Disaccharide + UDP  (cytosol)
   Genes: lpxB [WP_072071690_1]

10. Tetraacyldisaccharide 4'kinase, EC 2.7.1.130
   ATP + Lipid A Disaccharide -> ADP + H+ + 2,3,2'3'-Tetrakis(beta-hydroxymyristoyl)-D-glucosaminyl-1,6-beta-D-glucosamine 1,4'-bisphosphate  (cytosol)
   Genes: lpxK [WP_042458626_1]

11. UDP-sugar hydrolase, EC 3.6.1.54
   H2O + UDP-2,3-bis(3-hydroxytetradecanoyl)glucosamine -> 2 H+ + 2,3-Bis(3-hydroxytetradecanoyl)-beta-D-glucosaminyl 1-phosphate + UMP  (cytosol)

Genes: A6W98_RS03130, kdsA, lpxB, WP_081251933.1, lpxK, lpxD, lpxA, A6W98_RS11495, lpxC

Subsystem: Lipopolysaccharide Biosynthesis / Recycling